Propanoate metabolism - Thermoproteus uzoniensis
KEGG pathway tuz00640
Organism: Thermoproteus uzoniensis (Prokaryotes > Archaea > Thermoproteota > Thermoproteus)
Genes are placed on KEGG's reference pathway by orthology. The organism may not use every step.
Class: Metabolism > Carbohydrate metabolism

Reactions:
  2-Methylcitrate => (Z)-But-2-ene-1,2,3-tricarboxylate. 2-Methylcitrate <=> (Z)-But-2-ene-1,2,3-tricarboxylate + H2O (R04424, EC 4.2.1.79). Catalysed by 2-methylcitrate dehydratase: TUZN_2040.
  (2S,3R)-3-Hydroxybutane-1,2,3-tricarboxylate <=> Succinate. (2S,3R)-3-Hydroxybutane-1,2,3-tricarboxylate <=> Pyruvate + Succinate (R00409, EC 4.1.3.30). Catalysed by methylisocitrate lyase: TUZN_2039.
  Propanoyl-CoA <=> Propionyladenylate. Propionyladenylate + CoA <=> AMP + Propanoyl-CoA (R00926, EC 6.2.1.1). Catalysed by acetyl-CoA synthetase: TUZN_0208, TUZN_0204, TUZN_2145, TUZN_2216, TUZN_1743.
  Propionyladenylate <=> Propanoate. ATP + Propanoate <=> Diphosphate + Propionyladenylate (R01354, EC 6.2.1.1). Catalysed by acetyl-CoA synthetase: TUZN_0208, TUZN_0204, TUZN_2145, TUZN_2216, TUZN_1743.
  Propanoate <=> Propanoyl-CoA. ATP + Propanoate + CoA <=> ADP + Orthophosphate + Propanoyl-CoA (R00920, EC 6.2.1.13). Catalysed by acetate---CoA ligase (ADP-forming) subunit alpha: TUZN_1459; acetate---CoA ligase (ADP-forming) subunit beta: TUZN_1460; acetate---CoA ligase (ADP-forming): TUZN_1857.
  Propanoyl-CoA => 2-Oxobutanoate. 2 Oxidized ferredoxin + 2-Oxobutanoate + CoA <=> 2 Reduced ferredoxin + Propanoyl-CoA + CO2 + 2 H+ (R01199, EC 1.2.7.1). Catalysed by pyruvate ferredoxin oxidoreductase alpha subunit: TUZN_1450, TUZN_0993, TUZN_1721; pyruvate ferredoxin oxidoreductase beta subunit: TUZN_1451, TUZN_0992, TUZN_1720; pyruvate ferredoxin oxidoreductase delta subunit: TUZN_1722, TUZN_1449; pyruvate ferredoxin oxidoreductase gamma subunit: TUZN_1448, TUZN_1723.
  Enzyme N6-(dihydrolipoyl)lysine => Enzyme N6-(lipoyl)lysine. Enzyme N6-(dihydrolipoyl)lysine + NAD+ <=> Enzyme N6-(lipoyl)lysine + NADH + H+ (R07618, EC 1.8.1.4). Catalysed by dihydrolipoyl dehydrogenase: TUZN_0270, TUZN_1030.
  Propanoate <=> Propanoyl-CoA. Acetyl-CoA + Propanoate <=> Acetate + Propanoyl-CoA (R00928, EC 2.8.3.1). Catalysed by propionate CoA-transferase: TUZN_1319.
  beta-Alanine <=> 3-Oxopropanoate. beta-Alanine + 2-Oxoglutarate <=> 3-Oxopropanoate + L-Glutamate (R00908, EC 2.6.1.19). Catalysed by 4-aminobutyrate aminotransferase: TUZN_0558.
  Succinate <=> Succinyl-CoA. ATP + Succinate + CoA <=> ADP + Orthophosphate + Succinyl-CoA (R00405, EC 6.2.1.5). Catalysed by succinyl-CoA synthetase alpha subunit: TUZN_0536; succinyl-CoA synthetase beta subunit: TUZN_0535.
  (S)-Lactate <=> Lactoyl-CoA. Lactoyl-CoA + Propanoate <=> (S)-Lactate + Propanoyl-CoA (R01449, EC 2.8.3.1). Catalysed by propionate CoA-transferase: TUZN_1319.

Modules complete in this genome:
  Methylcitrate cycle (M00982)
